Protoheme biosynthesis in Vreelandella populi

Class: Porphyrin-containing compound metabolism. Proteins placed by automatic annotation (unreviewed entries).

Sub-pathway: protoheme from protoporphyrin-IX
Step 1 of 1: protoporphyrin ferrochelatase (EC 4.98.1.1); coproporphyrin ferrochelatase (EC 4.99.1.9). Genes: hemH (ELY37_08965, A0A433LBQ1)
  heme b + 2 H(+) = protoporphyrin IX + Fe(2+) [RHEA:22584]
  Fe-coproporphyrin III + 2 H(+) = coproporphyrin III + Fe(2+) [RHEA:49572]

Not placed at a step:
Other members. Genes: ELY37_06065 (A0A3S0WPM7)
